A KEGG organism pathway
Organism: Caldicellulosiruptor bescii (Prokaryotes > Bacteria > other Bacillota > Caldicellulosiruptor)
Projected from a reference pathway through KEGG orthologs, so not all of it need apply to this organism.

Reactions
- L-Tyrosine <=> 3-(4-Hydroxyphenyl)pyruvate. L-Tyrosine + 2-Oxoglutarate <=> 3-(4-Hydroxyphenyl)pyruvate + L-Glutamate (R00734, EC 2.6.1.1, 2.6.1.9). Catalysed by aspartate aminotransferase: Athe_1128; histidinol-phosphate aminotransferase: Athe_0846, Athe_1477.
- Prephenate => 3-(4-Hydroxyphenyl)pyruvate. Prephenate + NAD+ <=> 3-(4-Hydroxyphenyl)pyruvate + CO2 + NADH + H+ (R01728, EC 1.3.1.12). Catalysed by prephenate dehydrogenase: Athe_0844.

The pathway described above: Novobiocin biosynthesis - Caldicellulosiruptor bescii
KEGG pathway ate00401
Class: Metabolism > Biosynthesis of other secondary metabolites
